MapMan bin: Secondary metabolism > phenolics > flavonoid biosynthesis
Species: Allium sativum
Database: MapMan bin assignment (PLAZA 5.0)
Identifier: 9.2.2
Parent bin: Secondary metabolism > phenolics
Child terms with annotated genes: Secondary metabolism > phenolics > flavonoid biosynthesis > polyketide/acetate pathway (5); Secondary metabolism > phenolics > flavonoid biosynthesis > chalcones (4); Secondary metabolism > phenolics > flavonoid biosynthesis > flavanones (3); Secondary metabolism > phenolics > flavonoid biosynthesis > flavones (1); Secondary metabolism > phenolics > flavonoid biosynthesis > dihydroflavonols (4); Secondary metabolism > phenolics > flavonoid biosynthesis > flavonols (1); Secondary metabolism > phenolics > flavonoid biosynthesis > flavonol glycosides (4); Secondary metabolism > phenolics > flavonoid biosynthesis > aurones (5); Secondary metabolism > phenolics > flavonoid biosynthesis > isoflavonoids (1)

Secondary metabolism > phenolics > flavonoid biosynthesis > polyketide/acetate pathway (5):
- Asa5G00159
- Asa6G04392
- Asa3G00794
- Asa3G03522
- Asa1G02089

Secondary metabolism > phenolics > flavonoid biosynthesis > chalcones (4):
- Asa1G03363
- Asa4G06151
- Asa5G04529
- Asa6G02586

Secondary metabolism > phenolics > flavonoid biosynthesis > flavanones (3):
- Asa2G05668
- Asa2G05669
- Asa3G01414

Secondary metabolism > phenolics > flavonoid biosynthesis > flavones (1):
Asa1G00387

Secondary metabolism > phenolics > flavonoid biosynthesis > dihydroflavonols (4):
Asa2G05935, Asa2G07417, Asa2G07418, Asa3G02069

Secondary metabolism > phenolics > flavonoid biosynthesis > flavonols (1):
Asa4G00529

Secondary metabolism > phenolics > flavonoid biosynthesis > flavonol glycosides (4):
- Asa2G01809
- Asa2G05460
- Asa6G07125
- Asa7G07667

Secondary metabolism > phenolics > flavonoid biosynthesis > aurones (5):
- Asa2G03210
- Asa4G06456
- Asa7G02513
- Asa7G05477
- Asa7G05478

Secondary metabolism > phenolics > flavonoid biosynthesis > isoflavonoids (1):
Asa7G05295
